MapMan bin: Cell division > DNA replication > organelle machinery > type-Ia DNA topoisomerase
Species: Cucumis sativus
Database: MapMan bin assignment (MapMan store resource 536)
Identifier: 13.1.6.4
Parent bin: Cell division > DNA replication > organelle machinery

Genes assigned to this bin (1):
- csav3_3g047220
